L-arginine biosynthesis in Schaalia turicensis ACS-279-V-Col4

Class: Amino-acid biosynthesis. Proteins placed by automatic annotation (unreviewed entries).

Sub-pathway: carbamoyl phosphate from bicarbonate
Step 1 of 1: carbamoyl-phosphate synthase (glutamine-hydrolyzing) (EC 6.3.5.5). Genes: carA (HMPREF9241_00790, K0ZFA7)
  hydrogencarbonate + L-glutamine + 2 ATP + H2O = carbamoyl phosphate + L-glutamate + 2 ADP + phosphate + 2 H(+) [RHEA:18633]
  L-glutamine + H2O = L-glutamate + NH4(+) [RHEA:15889]
Step 1 of 1: carbamoyl-phosphate synthase (glutamine-hydrolyzing) (EC 6.3.5.5); carbamoyl-phosphate synthase (ammonia) (EC 6.3.4.16). Genes: carB (HMPREF9241_00791, K0YRI4)
  hydrogencarbonate + L-glutamine + 2 ATP + H2O = carbamoyl phosphate + L-glutamate + 2 ADP + phosphate + 2 H(+) [RHEA:18633]
  hydrogencarbonate + NH4(+) + 2 ATP = carbamoyl phosphate + 2 ADP + phosphate + 2 H(+) [RHEA:18029]

Sub-pathway: L-arginine from L-ornithine and carbamoyl phosphate
Step 2 of 3: argininosuccinate synthase (EC 6.3.4.5). Genes: argG (HMPREF9241_01358, K0YPH9)
  L-citrulline + L-aspartate + ATP = 2-(N(omega)-L-arginino)succinate + AMP + diphosphate + H(+) [RHEA:10932]
Step 3 of 3: argininosuccinate lyase (EC 4.3.2.1). Genes: argH (HMPREF9241_01356, K0YPD9)
  2-(N(omega)-L-arginino)succinate = fumarate + L-arginine [RHEA:24020]

Not placed at a step:
Other members. Genes: argR (HMPREF9241_01359, K0Z011)
